One subsystem of AGORA2 Actinomyces polynesiensis DSM 27066, a genome-scale metabolic model of Actinomyces polynesiensis DSM 27066, version 2.01: 13 reactions and 10 genes.

1. D-Fructose 1-Phosphate D-Glyceraldehyde-3-Phosphate-Lyase, EC 4.1.2.13
   D-Fructose 1-phosphate <=> Dihydroxyacetone phosphate + D-Glyceraldehyde  (cytosol)
   Genes: TA90_RS08795
   Rhea 30854; KEGG R02568; MetaNetX MNXR99460

2. Hexokinase (D-Mannose:ATP), EC 2.7.1.1, 2.7.1.7
   ATP + D-Mannose => ADP + H+ + D-Mannose 6-phosphate  (cytosol)
   Rhea 11031; KEGG R01326; MetaNetX MNXR95795

3. Mannose-6-Phosphate Isomerase, EC 5.3.1.8
   D-Mannose 6-phosphate <=> D-Fructose 6-phosphate  (cytosol)
   Genes: TA90_RS02945 or TA90_RS00340
   KEGG R01819; MetaNetX MNXR101382

4. mannitol-1-phosphate 5-dehydrogenase, EC 1.1.1.17
   D-Mannitol 1-phosphate + NAD+ <=> D-Fructose 6-phosphate + H+ + NADH  (cytosol)
   MetaNetX MNXR83262

5. Phosphomannomutase, EC 5.4.2.8
   D-Mannose 1-phosphate <=> D-Mannose 6-phosphate  (cytosol)
   Genes: TA90_RS09185
   Rhea 11143; KEGG R01818; MetaNetX MNXR101729

6. mannose-1-phosphate guanylyltransferase, EC 2.7.7.13
   GTP + H+ + D-Mannose 1-phosphate => GDP-alpha-D-mannose(2-) + Diphosphate  (cytosol)
   Genes: TA90_RS09135
   Rhea 15232; KEGG R00885; MetaNetX MNXR101375

7. Mannose-1-Phosphate Guanylyltransferase (GDP), EC 2.7.7.22
   GDP + H+ + D-Mannose 1-phosphate => GDP-alpha-D-mannose(2-) + phosphate  (cytosol)
   Genes: TA90_RS09135
   Rhea 12908; KEGG R00883; MetaNetX MNXR101376

8. Alpha-galactosidase (EC 3.2.1.22)
   H2O + mannotriose (beta-1,4) <=> D-Galactose + Melibiose  (cytosol)
   Genes: TA90_RS00430 or TA90_RS00410
   MetaNetX MNXR79744

9. D-mannitol dehydrogenase, EC 1.1.1.67, 1.1.1.11
   D-Mannitol + NAD+ <=> D-Fructose + H+ + NADH  (cytosol)
   Genes: TA90_RS04370
   MetaNetX MNXR79224

10. Hexokinase (D-Fructose:ATP), EC 2.7.1.1, 2.7.1.4
   ATP + D-Fructose => ADP + D-Fructose 6-phosphate + H+  (cytosol)
   Genes: TA90_RS09570
   KEGG R00867; MetaNetX MNXR100614

11. xylose isomerase, EC 5.3.1.5
   D-glucose <=> D-Fructose  (cytosol)
   Genes: TA90_RS04265
   MetaNetX MNXR93649

12. D-Turanose transport via ABC system
   ATP [cytosol] + H2O [cytosol] + D-Turanose [extracellular space] => ADP [cytosol] + H+ [cytosol] + phosphate [cytosol] + D-Turanose [cytosol]

13. D-Turanose degradation
   H2O + D-Turanose => D-Fructose + D-glucose  (cytosol)

Subsystem: Fructose and mannose metabolism